N-acetylneuraminate degradation in Corynebacterium kalinowskii

Class: Amino-sugar metabolism. Proteins placed by automatic annotation (unreviewed entries).

Sub-pathway: D-fructose 6-phosphate from N-acetylneuraminate
Step 3 of 5: N-acylglucosamine-6-phosphate 2-epimerase (EC 5.1.3.9). Genes: nanE (CKALI_02645, A0A6B8W145)
  an N-acyl-D-glucosamine 6-phosphate = an N-acyl-D-mannosamine 6-phosphate [RHEA:23932]
Step 5 of 5: glucosamine-6-phosphate deaminase (EC 3.5.99.6). Genes: nagB2 (CKALI_05905, A0A6B8VXL6)
  alpha-D-glucosamine 6-phosphate + H2O = beta-D-fructose 6-phosphate + NH4(+) [RHEA:12172]
